UMP biosynthesis via de novo pathway in Maribellus luteus

Class: Pyrimidine metabolism. Proteins placed by automatic annotation (unreviewed entries).

Sub-pathway: (S)-dihydroorotate from bicarbonate
Step 1 of 3: carbamoyl-phosphate synthase (glutamine-hydrolyzing) (EC 6.3.5.5); glutaminase (EC 3.5.1.2). Genes: carA (D1614_04750, A0A399T2L0)
  hydrogencarbonate + L-glutamine + 2 ATP + H2O = carbamoyl phosphate + L-glutamate + 2 ADP + phosphate + 2 H(+) [RHEA:18633]
  L-glutamine + H2O = L-glutamate + NH4(+) [RHEA:15889]
Step 2 of 3: aspartate carbamoyltransferase (EC 2.1.3.2). Genes: pyrB (D1614_14360, A0A399SWD0)
  carbamoyl phosphate + L-aspartate = N-carbamoyl-L-aspartate + phosphate + H(+) [RHEA:20013]

Sub-pathway: UMP from orotate
Step 1 of 2: orotate phosphoribosyltransferase (EC 2.4.2.10). Genes: pyrE (D1614_07250, A0A399T617)
  orotidine 5'-phosphate + diphosphate = orotate + 5-phospho-alpha-D-ribose 1-diphosphate [RHEA:10380]
Step 2 of 2: orotidine-5'-phosphate decarboxylase (EC 4.1.1.23). Genes: pyrF (D1614_04110, A0A399T4T4)
  orotidine 5'-phosphate + H(+) = UMP + CO2 [RHEA:11596]

Not placed at a step:
Member. Genes: pyrD (D1614_13935, A0A399SY23)
  (S)-dihydroorotate + A = orotate + AH2 [RHEA:18073]
Other members. Genes: D1614_20690 (A0A399SQC5), D1614_16800 (A0A399SVX5)
